# Caprolactam degradation - Chitinophaga caeni
KEGG pathway cbae00930
Organism: Chitinophaga caeni (Prokaryotes > Bacteria > Bacteroidota > Chitinophaga)
Genes are placed on KEGG's reference pathway by orthology. The organism may not use every step.
Class: Metabolism > Xenobiotics biodegradation and metabolism

Reactions
  epsilon-Caprolactone => 6-Hydroxyhexanoic acid. epsilon-Caprolactone + H2O <=> 6-Hydroxyhexanoic acid (R03751, EC 3.1.1.17). Catalysed by gluconolactonase: COR50_05865.
  5-Carboxy-2-pentenoyl-CoA => (3S)-3-Hydroxyadipyl-CoA. 5-Carboxy-2-pentenoyl-CoA + H2O <=> (3S)-3-Hydroxyadipyl-CoA (R06942, EC 4.2.1.17). Catalysed by enoyl-CoA hydratase: COR50_11920.
